L-proline degradation into L-glutamate in Pseudomonas endophytica

Class: Amino-acid degradation. Proteins placed by automatic annotation (unreviewed entries).

Sub-pathway: L-glutamate from L-proline
Step 2 of 2: L-glutamate gamma-semialdehyde dehydrogenase (EC 1.2.1.88); proline dehydrogenase (EC 1.5.5.2). Genes: putA (AQS70_04810, A0A0Q0YRK3)
  L-glutamate 5-semialdehyde + NAD(+) + H2O = L-glutamate + NADH + 2 H(+) [RHEA:30235]
  L-proline + a quinone = (S)-1-pyrroline-5-carboxylate + a quinol + H(+) [RHEA:23784]
